Pentose phosphate pathway in Sinorhizobium americanum

Class: Carbohydrate degradation. Proteins placed by automatic annotation (unreviewed entries).

Sub-pathway: D-ribose 5-phosphate from D-ribulose 5-phosphate (non-oxidative stage)
Step 1 of 1: ribose-5-phosphate isomerase (EC 5.3.1.6). Genes: rpiA (SAMCFNEI73_Ch2080, A0A1L3LMV9)
  aldehydo-D-ribose 5-phosphate = D-ribulose 5-phosphate [RHEA:14657]

Sub-pathway: D-glyceraldehyde 3-phosphate and beta-D-fructose 6-phosphate from D-ribose 5-phosphate and D-xylulose 5-phosphate (non-oxidative stage)
Step 2 of 3: transaldolase (EC 2.2.1.2). Genes: tal (SAMCFNEI73_Ch3485, A0A1L3LRN4)
  D-sedoheptulose 7-phosphate + D-glyceraldehyde 3-phosphate = D-erythrose 4-phosphate + beta-D-fructose 6-phosphate [RHEA:17053]

Sub-pathway: D-ribulose 5-phosphate from D-glucose 6-phosphate (oxidative stage)
Step 1 of 3: glucose-6-phosphate dehydrogenase (NADP(+)) (EC 1.1.1.49); glucose-6-phosphate dehydrogenase [NAD(P)(+)] (EC 1.1.1.363). Genes: zwf (SAMCFNEI73_Ch0708, A0A1L3LJ40)
  D-glucose 6-phosphate + NADP(+) = 6-phospho-D-glucono-1,5-lactone + NADPH + H(+) [RHEA:15841]
Step 2 of 3: 6-phosphogluconolactonase (EC 3.1.1.31). Genes: pgl (SAMCFNEI73_Ch0707, A0A1L3LIT3)
  6-phospho-D-glucono-1,5-lactone + H2O = 6-phospho-D-gluconate + H(+) [RHEA:12556]
Step 3 of 3: phosphogluconate dehydrogenase (NADP(+)-dependent, decarboxylating) (EC 1.1.1.44). Genes: SAMCFNEI73_Ch2165 (A0A1L3LMW7)
  6-phospho-D-gluconate + NADP(+) = D-ribulose 5-phosphate + CO2 + NADPH [RHEA:10116]
